D-myo-inositol (1,4,5)-trisphosphate degradation

Organism: Amborella trichopoda
Source: AmborellaCyc enzyme list, placed on PMN pathways by enzyme name (computationally predicted pathway/genome database)

Steps:
1. H2O + D-myo-inositol (1,4,5)-trisphosphate => D-myo-inositol (1,4)-bisphosphate + phosphate (EC 3.1.3.56; 3.1.3.56-RXN)
   enzyme: Ins(1,4,5)P3 5-phosphatase, encoded by V1.0_SCAFFOLD00014.105, V1.0_SCAFFOLD00149.17
2. D-myo-inositol (1,4)-bisphosphate + H2O => phosphate + 1D-myo-inositol 4-monophosphate (EC 3.1.3.57; 3.1.3.57-RXN)
   enzyme: inositol 1,4-bisphosphate 1-phosphatase, encoded by V1.0_SCAFFOLD00017.281
3. 1D-myo-inositol 4-monophosphate + H2O => myo-inositol + phosphate (EC 3.1.3.25; RXN-10952)
   no enzyme is linked to this step in the database

Genes (3): V1.0_SCAFFOLD00014.105, V1.0_SCAFFOLD00149.17, V1.0_SCAFFOLD00017.281

Identifier: PWY-6363
Pathway class: Cyclitol Degradation
Linked pathways: myo-inositol -> 3-phosphoinositide biosynthesis -> D-myo-inositol (1,4,5)-trisphosphate biosynthesis; D-myo-inositol (1,4,5)-trisphosphate -> D-myo-inositol (1,4,5)-trisphosphate biosynthesis
Evidence in the reference record: computational

Summary (from the reference record of this pathway):
Summary from MetaCyc: D-myo-inositol (1,4,5)-trisphosphate is a secondary messenger molecule used in signal transduction and lipid signaling in eukaryotic cells. It mediates the biological response of a large number of hormones and neurotransmitters in target cells by regulating calcium release from intracellular stores. D-myo-inositol (1,4,5)-trisphosphate is synthesized by hydrolysis of phosphatidylinositol 4,5-bisphosphate (PIP2), a phospholipid that is located in the plasma membrane, by the action of phospholipase C, as described in D-myo-inositol (1,4,5)-trisphosphate biosynthesis. Once formed, the levels of D-myo-inositol (1,4,5)-trisphosphate are tightly regulated by two mechanisms. In the first mechanism, which is described in this pathway, the compound is dephosphorylated in three successive steps, via D-myo-inositol (1,4)-bisphosphate and 1D-myo-inositol 4-monophosphate [PMID 6285891, 6095097], providing myo-inositol that can be recycled to the plasma membrane as posphatidylinositol. In the second mechanism, D-myo-inositol (1,4,5)-trisphosphate is phosphorylated further to generate additional phosphoinositol compounds, many of which play key roles in various cellular processes (see D-myo-inositol (1,3,4)-trisphosphate biosynthesis).
